MapMan bin: Cell cycle organisation > cell cycle control > cyclin-dependent regulation > cyclin activities > cyclin (SDS)
Species: Miscanthus sinensis
Database: MapMan bin assignment (PLAZA 5.0)
Identifier: 13.1.1.1.11
Parent bin: Cell cycle organisation > cell cycle control > cyclin-dependent regulation > cyclin activities

Genes assigned to this bin (2):
- Misin01G429400
- Misin02G437800
